Organism: Calidifontibacillus erzurumensis. Proteins placed by automatic annotation (unreviewed entries).

Sub-pathway: S-adenosylmethioninamine from S-adenosyl-L-methionine
Step 1 of 1: adenosylmethionine decarboxylase (EC 4.1.1.50). Genes: speH (HR057_07025, A0A8J8GDS6)
  S-adenosyl-L-methionine + H(+) = S-adenosyl 3-(methylsulfanyl)propylamine + CO2 [RHEA:15981]

Pathway: S-adenosylmethioninamine biosynthesis (amine and polyamine biosynthesis) in Calidifontibacillus erzurumensis.
